Organism: Pedobacter xixiisoli. Proteins placed by automatic annotation (unreviewed entries).

Sub-pathway: D-glyceraldehyde 3-phosphate and glycerone phosphate from D-glucose
Step 2 of 4: glucose-6-phosphate isomerase (EC 5.3.1.9). Genes: pgi (SAMN06297358_2561, A0A286A6I7)
  alpha-D-glucose 6-phosphate = beta-D-fructose 6-phosphate [RHEA:11816]
Step 3 of 4: 6-phosphofructokinase (EC 2.7.1.11). Genes: pfkA (SAMN06297358_2075, A0A285ZZN1), pfkA (SAMN06297358_3960, A0A286AEC5)
  beta-D-fructose 6-phosphate + ATP = beta-D-fructose 1,6-bisphosphate + ADP + H(+) [RHEA:16109]
Step 4 of 4: fructose-bisphosphate aldolase (EC 4.1.2.13). Genes: SAMN06297358_1702 (A0A285ZYH5)
  beta-D-fructose 1,6-bisphosphate = D-glyceraldehyde 3-phosphate + dihydroxyacetone phosphate [RHEA:14729]

Sub-pathway: D-glyceraldehyde 3-phosphate from glycerone phosphate
Step 1 of 1: triose-phosphate isomerase (EC 5.3.1.1). Genes: tpiA (SAMN06297358_0095, A0A285ZNZ0)
  D-glyceraldehyde 3-phosphate = dihydroxyacetone phosphate [RHEA:18585]

Sub-pathway: pyruvate from D-glyceraldehyde 3-phosphate
Step 2 of 5: phosphoglycerate kinase (EC 2.7.2.3). Genes: pgk (SAMN06297358_3133, A0A286A9V5)
  (2R)-3-phosphoglycerate + ATP = (2R)-3-phospho-glyceroyl phosphate + ADP [RHEA:14801]
Step 3 of 5: phosphoglycerate mutase (2,3-diphosphoglycerate-dependent) (EC 5.4.2.11); phosphoglycerate mutase (2,3-diphosphoglycerate-independent) (EC 5.4.2.12). Genes: gpmI (SAMN06297358_0044, A0A285ZNM8)
  (2R)-2-phosphoglycerate = (2R)-3-phosphoglycerate [RHEA:15901]
Step 4 of 5: phosphopyruvate hydratase (EC 4.2.1.11). Genes: eno (SAMN06297358_2866, A0A286A8C8)
  (2R)-2-phosphoglycerate = phosphoenolpyruvate + H2O [RHEA:10164]
Step 5 of 5: pyruvate kinase (EC 2.7.1.40). Genes: SAMN06297358_3483 (A0A286AD51)
  pyruvate + ATP = phosphoenolpyruvate + ADP + H(+) [RHEA:18157]

Pathway: glycolysis (carbohydrate degradation) in Pedobacter xixiisoli.
